Gut microbiome atlas model msp_1004: Peptidoglycan biosynthesis
Organism: unclassified Clostridiales 2 (metagenomic species pangenome msp_1004)
10 reactions.
The model file names no subsystems; reactions are grouped by the subsystem or pathway that their identifiers have in BiGG, VMH, KEGG or MetaCyc, so a group may be only a fragment of its pathway.

1. UDP-N-acetylmuramoyl-L-alanyl-D-glutamyl-L-lysine:alanyl-D-alanine, EC 6.3.2.10
   ATP + Ala-Ala + UDP-N-acetylmuramoyl-L-alanyl-D-glutamyl-L-lysine => ADP + Phosphate + H+ + UDP-N-acetylmuramoyl-L-alanyl-D-glutamyl-L-lysyl-D-alanyl-D-alanine  (cytosol)

2. UDP-N-acetylmuramoyl-L-alanyl-D-glutamyl-L-lysine:alanyl-D-alanine, EC 6.3.2.10
   ATP + Ala-Ala + UDP-N-acetylmuramoyl-L-alanyl-gamma-D-glutamyl-L-lysine => ADP + Phosphate + H+ + UDPMurAc(oyl-L-Ala-D-gamma-Glu-L-Lys-D-Ala-D-Ala)  (cytosol)

3. UDPMurAc(oyl-L-Ala-D-gamma-Glu-L-Lys-D-Ala-D-Ala):undecaprenyl-, EC 2.7.8.13
   Undecaprenylphosphate + UDPMurAc(oyl-L-Ala-D-gamma-Glu-L-Lys-D-Ala-D-Ala) <=> UMP + MurAc(oyl-L-Ala-D-gamma-Glu-L-Lys-D-Ala-D-Ala)-diphospho- undecaprenol  (cytosol)

4. UDPMurAc(oyl-L-Ala-D-gamma-Glu-L-Lys-D-Ala-D-Ala):undecaprenyl-, EC 2.7.8.13
   Undecaprenylphosphate + UDP-N-acetylmuramoyl-L-alanyl-D-glutamyl-6-carboxy-L-lysyl-D-alanyl- D-alanine <=> UMP + Undecaprenyl-diphospho-N-acetylmuramoyl-L-alanyl-D-glutamyl-meso-2-6-diaminopimeloyl-D-alanyl-D-alanine  (cytosol)

5. UDP-N-acetylglucosamine-N-acetylmuramyl-(pentapeptide)pyrophosphoryl-undecaprenol N-acetylglucosamine transferase, EC 2.4.1.227
   UDP-N-acetylglucosamine + Undecaprenyl-diphospho-N-acetylmuramoyl-L-alanyl-D-glutamyl-meso-2-6-diaminopimeloyl-D-alanyl-D-alanine <=> UDP + Undecaprenyl-diphospho-N-acetylmuramoyl--N-acetylglucosamine-L-ala-D-glu-meso-2-6-diaminopimeloyl-D-ala-D-ala  (cytosol)

6. UDP-N-acetylglucosamine-N-acetylmuramyl-(pentapeptide)pyrophosphoryl-undecaprenol N-acetylglucosamine transferase, EC 2.4.1.227
   UDP-N-acetylglucosamine + MurAc(oyl-L-Ala-D-gamma-Glu-L-Lys-D-Ala-D-Ala)-diphospho- undecaprenol <=> UDP + Undecaprenyl-diphospho-N-acetylmuramoyl-(N-acetylglucosamine)-L-alanyl-gamma-D-glutamyl-L-lysyl-D-alanyl-D-alanine  (cytosol)

7. L-alanyl-tRNA:undecaprenyl-diphospho-N-acetylmuramoyl-(N-acetylglucosamine)-L-alanyl-gamma-D-glutamyl-L-lysyl-D-alanyl-D-alanine N6-alanyltransferase, EC 2.3.2.10
   Undecaprenyl-diphospho-N-acetylmuramoyl-(N-acetylglucosamine)-L-alanyl-gamma-D-glutamyl-L-lysyl-D-alanyl-D-alanine + L-Alanyl-tRNA <=> tRNA(Ala) + Undecaprenyl-diphospho-N-acetylmuramoyl-(N-acetylglucosamine)-L-alanyl-gamma-D-glutamyl-L-lysyl-(L-alanyl)-D-alanyl-D-alanine  (cytosol)

8. ATP:undecaprenol phosphotransferase, EC 2.7.1.66
   ATP + Undecaprenol => ADP + Undecaprenylphosphate  (cytosol)

9. Undecaprenyl-diphosphate phosphohydrolase, EC 3.6.1.27
   H2O + Bactoprenyl diphosphate => Phosphate + H+ + Undecaprenylphosphate  (cytosol)

10. glycyl-tRNA:undecaprenyl-diphospho-N-acetylmuramoyl-(N-acetylglucosamine)-L-alanyl-D-isoglutaminyl-L-lysyl-D-alanyl-D-alanine N6-glycyltransferase, EC 2.3.2.-
   Undecaprenyl-diphospho-N-acetylmuramoyl-(N-acetylglucosamine)-L-alanyl-D-isoglutaminyl-L-lysyl-D-alanyl-D-alanine + Glycyl-tRNA(Gly) <=> tRNA(Gly) + Und-PP-MurNAc-(GlcNAc)-L-Ala-D-isoglutaminyl-L-Lys-(Gly)-D-Ala-D-Ala  (cytosol)